Carbohydrates and related molecules in Robbsia andropogonis ICMP2807
Subsystem of EMBL GEMs Robbsia andropogonis ICMP2807, a genome-scale metabolic model of Robbsia andropogonis ICMP2807. It holds 10 reactions and 5 genes.
The model file names no subsystems; reactions are grouped by the subsystem or pathway that their identifiers have in BiGG, VMH, KEGG or MetaCyc, so a group may be only a fragment of its pathway.

1. Aldehyde dehydrogenase  propanal  NAD
   H2O + NAD+ + Propanal → 2 H+ + NADH + Propionate (n-C3:0)  (cytosol)
   Genes: HWX86_RS09290

2. Aldehyde dehydrogenase  aminoacetaldehyde  NAD
   H2O + NAD+ + Aminoacetaldehyde → Glycine + H+ + NADH  (cytosol)
   Genes: HWX86_RS09290

3. Aldehyde dehydrogenase  hexanal  NAD, EC 1.2.1.3, 1.2.1.36, 1.2.1.48
   H2O + NAD+ + Hexanal → 2 H+ + Hexanoate (n-C6:0) + NADH  (cytosol)
   Genes: HWX86_RS09290

4. Arabinose reductase, EC 1.1.1.2, 1.1.1.21
   L-Arabinose + H+ + NADPH ⇌ NADP+ + L Arabinitol  (cytosol)
   Genes: HWX86_RS05175

5. FORAMD, EC 3.5.1.49
   H2O + Formamide → Formate + Ammonium  (cytosol)
   Genes: HWX86_RS07695

6. Galactarate dehydratase, EC 4.2.1.42
   D Galactarate → H2O + 5 Dehydro 4 deoxy D glucarate  (cytosol)
   Genes: WP_046153640.1

7. 5 dehydro 4 deoxyglucarate aldolase, EC 4.1.2.20
   5 Dehydro 4 deoxy D glucarate → Pyruvate + 2 Hydroxy 3 oxopropanoate  (cytosol)

8. 2 hydroxy 3 oxopropionate reductase  NAD, EC 1.1.1, 1.1.1.60
   (R)-Glycerate + NAD+ ⇌ H+ + NADH + 2 Hydroxy 3 oxopropanoate  (cytosol)

9. Glucarate dehydratase, EC 4.2.1.40
   D-Glucarate → H2O + 5 Dehydro 4 deoxy D glucarate  (cytosol)
   Genes: gudD

10. Gluconokinase, EC 2.7.1.12
   ATP + D Gluconate → 6-Phospho-D-gluconate + ADP + H+  (cytosol)

Genes: HWX86_RS09290, HWX86_RS05175, HWX86_RS07695, WP_046153640.1, gudD